Organism: Thermogutta terrifontis R1, genome GCF_002277955.1 (Planctomycetota); 5 of 9 orthologous groups of one pathway present.

- UbiA, 4-hydroxybenzoate polyprenyltransferase (COG0382; EC 2.5.1.39): THTE_RS02855 (WP_095414020.1, 319 aa), THTE_RS09485 (WP_095415214.1, 295 aa), THTE_RS15375 (WP_157732152.1, 315 aa)
  an all-trans-polyprenyl diphosphate + 4-hydroxybenzoate = a 4-hydroxy-3-(all-trans-polyprenyl)benzoate + diphosphate
- UbiD, 3-polyprenyl-4-hydroxybenzoate decarboxylase catalytic subunit (COG0043; EC 4.1.1.98): THTE_RS00050 (WP_095413504.1, 615 aa)
  a 4-hydroxy-3-(all-trans-polyprenyl)benzoate + H(+) = a 2-(all-trans-polyprenyl)phenol + CO2
- UbiX, 3-polyprenyl-4-hydroxybenzoate decarboxylase partner subunit (COG0163; EC 2.5.1.129): THTE_RS09490 (WP_095415215.1, 228 aa)
  dimethylallyl phosphate + FMNH2 = prenylated FMNH2 + phosphate
- AarF, Probable protein kinase of UbiI (COG0661): THTE_RS13450 (WP_095415914.1, 566 aa)
- UbiG, 2-polyprenyl-6-hydroxyphenol methylase (COG2227; EC 2.1.1.222): THTE_RS09100 (WP_095415141.1, 257 aa), THTE_RS15045 (WP_095416205.1, 259 aa), THTE_RS17865 (WP_207651776.1, 469 aa)
  a 3-(all-trans-polyprenyl)benzene-1,2-diol + S-adenosyl-L-methionine = a 2-methoxy-6-(all-trans-polyprenyl)phenol + S-adenosyl-L-homocysteine + H(+)
Not found in this genome: UbiC (COG3161), UbiH (COG0654), COQ7 (COG2941), COQ4 (COG5031)

Pathway or system: Ubiquinone biosynthesis.
